Organism: Populus trichocarpa
Source: MapMan bin assignment (PLAZA 5.0)

Genes assigned to this bin (1):
- LOC7455362 (uncharacterized LOC7455362)

MapMan bin: Vesicle trafficking > post-Golgi trafficking > vesicle tethering > HOPS/CORVET tethering complexes > CORVET-specific component VPS8
Identifier: 22.3.4.9.8
Parent bin: Vesicle trafficking > post-Golgi trafficking > vesicle tethering > HOPS/CORVET tethering complexes
